Organism: Sapientia aquatica. Proteins placed by automatic annotation (unreviewed entries).

Member: cysteine desulfurase (EC 2.8.1.7). Genes: iscS (E2I14_01290, A0A4R5W525)
  (sulfur carrier)-H + L-cysteine = (sulfur carrier)-SH + L-alanine [RHEA:43892]

Pathway: iron-sulfur cluster biosynthesis (cofactor biosynthesis) in Sapientia aquatica.
